Organism: Brassica oleracea
Source: MapMan bin assignment (PLAZA 5.0)

Component OEC33/PsbO (5):
BolC1t02901H, BolC2t12547H, BolC7t43054H, BolC7t46626H, BolC9t54070H

Component OEC23/PsbP (4):
BolC5t29259H BolC8t47063H BolC4t23513H BolC8t52634H

Component OEC16/PsbQ (2):
BolC1t01473H, BolC9t56091H

MapMan bin: Photosynthesis > photophosphorylation > photosystem II > PS-II complex > oxygen-evolving center (OEC) extrinsic components
Identifier: 1.1.1.2.2
Parent bin: Photosynthesis > photophosphorylation > photosystem II > PS-II complex
Child terms with annotated genes: Photosynthesis > photophosphorylation > photosystem II > PS-II complex > oxygen-evolving center (OEC) extrinsic components > component OEC33/PsbO (5); Photosynthesis > photophosphorylation > photosystem II > PS-II complex > oxygen-evolving center (OEC) extrinsic components > component OEC23/PsbP (4); Photosynthesis > photophosphorylation > photosystem II > PS-II complex > oxygen-evolving center (OEC) extrinsic components > component OEC16/PsbQ (2)
